EMBL GEMs Merdimonas faecis BR31: Transport
Organism: Merdimonas faecis BR31
71 reactions and 65 genes.
The model file names no subsystems; reactions are grouped by the subsystem or pathway that their identifiers have in BiGG, VMH, KEGG or MetaCyc, so a group may be only a fragment of its pathway.

reaction | equation | compartment | EC | gene rule | PMID
2PGLYCt6: 2 Phosphoglycolate transport inout via proton symport | H+ [extracellular space] + 2-Phosphoglycolate [extracellular space] <-> 2-Phosphoglycolate [cytosol] + H+ [cytosol] | several | - | - | -
ABTt_1: L arabinitol transport via passive diffusion | L Arabinitol [extracellular space] <-> L Arabinitol [cytosol] | several | - | - | -
ABZtex: 4 aminobenzoate extracellular to cytosol | 4-Aminobenzoate [extracellular space] <-> 4-Aminobenzoate [cytosol] | several | - | - | -
ACTNabc1: Acetoin efflux  via ABC system | ATP [cytosol] + H2O [cytosol] + R Acetoin [cytosol] -> ADP [cytosol] + H+ [cytosol] + Phosphate [cytosol] + R Acetoin [extracellular space] | several | - | - | -
ASPt2r: L aspartate reversible transport via proton symport | L-Aspartate [extracellular space] + H+ [extracellular space] <-> L-Aspartate [cytosol] + H+ [cytosol] | several | - | BKD12_RS03575 | -
BTDt_RR: R R  butanediol transport | R R 2 3 Butanediol [cytosol] <-> R R 2 3 Butanediol [extracellular space] | several | - | - | -
CA2abc1: Calcium efflux  via ABC system | ATP [cytosol] + Calcium [cytosol] + H2O [cytosol] -> ADP [cytosol] + H+ [cytosol] + Phosphate [cytosol] + Calcium [extracellular space] | several | 3.6.3, 3.6.3.8 | BKD12_RS12500 | -
CD2abc1: Cadmium transport out via ABC system | ATP [cytosol] + Cadmium [cytosol] + H2O [cytosol] -> ADP [cytosol] + H+ [cytosol] + Phosphate [cytosol] + Cadmium [extracellular space] | several | 3.6.3.46 | BKD12_RS03000 or BKD12_RS11375 | -
CHOLSabc_1: Choline sulfate transport in via ABC system | ATP [cytosol] + H2O [cytosol] + Choline sulfate [extracellular space] -> ADP [cytosol] + H+ [cytosol] + Phosphate [cytosol] + Choline sulfate [cytosol] | several | - | - | -
CITt15: Citrate transport in via Zn complex | Citrate [extracellular space] + H+ [extracellular space] + Zinc [extracellular space] -> Citrate [cytosol] + H+ [cytosol] + Zinc [cytosol] | several | - | - | -
Cut1: Copper export via ATPase | ATP [cytosol] + Cu2+ [cytosol] + H2O [cytosol] -> ADP [cytosol] + H+ [cytosol] + Phosphate [cytosol] + Cu2+ [extracellular space] | several | 3.6.3.4 | BKD12_RS01155 | -
CYTDt2: Cytidine transport in via proton symport | Cytidine [extracellular space] + H+ [extracellular space] -> Cytidine [cytosol] + H+ [cytosol] | several | - | - | -
DALAt2r: D-alanine transport via proton symport | D-Alanine [extracellular space] + H+ [extracellular space] <-> D-Alanine [cytosol] + H+ [cytosol] | several | - | BKD12_RS05590 or BKD12_RS08765 or BKD12_RS11095 | -
DDCAt2pp: Dodecanoate transport via proton symport | Dodecanoate (n-C12:0) [periplasm] + H+ [periplasm] -> Dodecanoate (n-C12:0) [cytosol] + H+ [cytosol] | several | - | WP_094078722.1 | -
DEXTRINt2: Dextrin transport in via proton symport | H+ [extracellular space] + Dextrin [extracellular space] -> H+ [cytosol] + Dextrin [cytosol] | several | - | - | -
DHAt: Dihydroxyacetone transport via facilitated diffusion | Dihydroxyacetone [extracellular space] <-> Dihydroxyacetone [cytosol] | several | - | - | -
DIPEPabc15: Dipeptide transport via ABC system  cgly | ATP [cytosol] + H2O [cytosol] + Cys-Gly [extracellular space] -> ADP [cytosol] + Cys-Gly [cytosol] + H+ [cytosol] + Phosphate [cytosol] | several | - | BKD12_RS14575 and BKD12_RS14585 and BKD12_RS14590 and BKD12_RS14580 | -
DSERt2: D-serine transport via proton symport | H+ [extracellular space] + D-Serine [extracellular space] <-> H+ [cytosol] + D-Serine [cytosol] | several | - | BKD12_RS08765 | -
FE2abc: Iron (II) transport via ABC system | ATP [cytosol] + H2O [cytosol] + Fe2+ [extracellular space] -> ADP [cytosol] + Fe2+ [cytosol] + H+ [cytosol] + Phosphate [cytosol] | several | - | feoB or obgE or era or (BKD12_RS14455 and WP_070090064.1) | -
FE3abc: Iron (III) transport via ABC system | ATP [cytosol] + H2O [cytosol] + Fe3+ [extracellular space] -> ADP [cytosol] + Fe3+ [cytosol] + H+ [cytosol] + Phosphate [cytosol] | several | 3.6.3.30 | BKD12_RS14455 and WP_070090064.1 | -
GALabc: D-galactose transport via ABC system | ATP [cytosol] + H2O [cytosol] + D-Galactose [extracellular space] -> ADP [cytosol] + D-Galactose [cytosol] + H+ [cytosol] + Phosphate [cytosol] | several | 3.6.3.17 | BKD12_RS12695 and BKD12_RS12715 and BKD12_RS12720 | -
GALTpts: Galactitol transport via PEP:Pyr PTS | Phosphoenolpyruvate [cytosol] + Galactitol [extracellular space] -> Galactitol 1-phosphate [cytosol] + Pyruvate [cytosol] | several | - | - | -
GLNabc: L-glutamine transport via ABC system | ATP [cytosol] + H2O [cytosol] + L-Glutamine [extracellular space] -> ADP [cytosol] + L-Glutamine [cytosol] + H+ [cytosol] + Phosphate [cytosol] | several | 3.6.3.21 | BKD12_RS11110 and BKD12_RS11115 and BKD12_RS11120 | -
GLUabc: L-glutamate transport via ABC system | ATP [cytosol] + H2O [cytosol] + L-Glutamate [extracellular space] -> ADP [cytosol] + L-Glutamate [cytosol] + H+ [cytosol] + Phosphate [cytosol] | several | 3.6.3.21 | BKD12_RS05935 and BKD12_RS11110 | -
GLUt2r: L glutamate transport via proton symport  reversible | L-Glutamate [extracellular space] + H+ [extracellular space] <-> L-Glutamate [cytosol] + H+ [cytosol] | several | - | BKD12_RS03575 or BKD12_RS13660 | -
GLUCAN2abc: Glucan transport via ATP transporter | ATP [cytosol] + H2O [cytosol] + Beta-1,3/1,4-glucan (Barley, n=6, Glc beta1->3,4 Glc) [extracellular space] -> ADP [cytosol] + H+ [cytosol] + Phosphate [cytosol] + Beta-1,3/1,4-glucan (Barley, n=6, Glc beta1->3,4 Glc) [cytosol] | several | - | - | -
GLUCANabc: Glucan transport via ATP transporter | ATP [cytosol] + H2O [cytosol] + Beta-1,3/1,4-glucan (Barley, n=4, Glc beta1->3,4 Glc) [extracellular space] -> ADP [cytosol] + H+ [cytosol] + Phosphate [cytosol] + Beta-1,3/1,4-glucan (Barley, n=4, Glc beta1->3,4 Glc) [cytosol] | several | - | - | -
GLYBt2r: Glycine betaine transport via proton symport, reversible | Glycine betaine [extracellular space] + H+ [extracellular space] <-> Glycine betaine [cytosol] + H+ [cytosol] | several | - | BKD12_RS06135 | -
GLYCOGENt: Glycogen transport in | Glycogen [extracellular space] -> Glycogen [cytosol] | several | - | - | -
ID3ACALDt: Indoleacetaldehyde transport  extracellular | Indole 3 acetaldehyde [cytosol] <-> Indole 3 acetaldehyde [extracellular space] | several | - | - | -
ILEt2r: L isoleucine reversible transport via proton symport | H+ [extracellular space] + L-Isoleucine [extracellular space] <-> H+ [cytosol] + L-Isoleucine [cytosol] | several | - | brnQ or (BKD12_RS13180 and BKD12_RS13185) | -
INSt2: Inosine transport in via proton symport | H+ [extracellular space] + Inosine [extracellular space] -> H+ [cytosol] + Inosine [cytosol] | several | - | - | -
Kt1: Potassium transport via uniport (facilitated diffusion) | Potassium [extracellular space] -> Potassium [cytosol] | several | - | BKD12_RS08760 | -
LEUt2r: L leucine reversible transport via proton symport | H+ [extracellular space] + L-Leucine [extracellular space] <-> H+ [cytosol] + L-Leucine [cytosol] | several | - | brnQ or (BKD12_RS13180 and BKD12_RS13185) | -
LMN2abc: Laminoribiose transport via ABC-transporter | ATP [cytosol] + H2O [cytosol] + Laminaribiose [extracellular space] -> ADP [cytosol] + H+ [cytosol] + Phosphate [cytosol] + Laminaribiose [cytosol] | several | - | - | -
MALt10: Malate HNa lactate antiporter | L-Lactate [cytosol] + Sodium [cytosol] + 2 H+ [extracellular space] + L-Malate [extracellular space] -> 2 H+ [cytosol] + L-Malate [cytosol] + L-Lactate [extracellular space] + Sodium [extracellular space] | several | - | BKD12_RS04390 | -
MALTabc: Maltose transport via ABC system | ATP [cytosol] + H2O [cytosol] + Maltose [extracellular space] -> ADP [cytosol] + H+ [cytosol] + Maltose [cytosol] + Phosphate [cytosol] | several | 3.6.3.19 | BKD12_RS02040 and BKD12_RS07690 and WP_083262792.1 | -
MALTTRabc: Maltotriose transport via ABC system | ATP [cytosol] + H2O [cytosol] + Maltotriose [extracellular space] -> ADP [cytosol] + H+ [cytosol] + Maltotriose [cytosol] + Phosphate [cytosol] | several | 3.6.3 | - | -
MAN1Pt6: MAN1P transport inout via proton symport | H+ [extracellular space] + D-Mannose 1-phosphate [extracellular space] <-> H+ [cytosol] + D-Mannose 1-phosphate [cytosol] | several | - | - | -
METabc: L-methionine transport via ABC system | ATP [cytosol] + H2O [cytosol] + L-Methionine [extracellular space] -> ADP [cytosol] + H+ [cytosol] + L-Methionine [cytosol] + Phosphate [cytosol] | several | - | BKD12_RS13245 and BKD12_RS13250 and BKD12_RS13255 | -
MGt5: Magnesium transport in/out via permease (no H+) | Magnesium [extracellular space] -> Magnesium [cytosol] | several | - | WP_070089493.1 or WP_094078737.1 | -
MNabc: Manganese transport via ABC system | ATP [cytosol] + H2O [cytosol] + Mn2+ [extracellular space] -> ADP [cytosol] + H+ [cytosol] + Mn2+ [cytosol] + Phosphate [cytosol] | several | 3.6.3.35 | - | -
MOBDabc: Molybdate transport via ABC system | ATP [cytosol] + H2O [cytosol] + Molybdate [extracellular space] -> ADP [cytosol] + H+ [cytosol] + Molybdate [cytosol] + Phosphate [cytosol] | several | 3.6.3.29 | BKD12_RS10725 and modB and modA | -
NO3t2: Nitrate transport in via proton symport | H+ [extracellular space] + Nitrate [extracellular space] -> H+ [cytosol] + Nitrate [cytosol] | several | - | - | -
OAO5t3pp: O-antigen unit (O5) translocase | H+ [periplasm] + Undecaprenyl diphosphate galactose-rhamnose-mannose-abequose-acetyl [cytosol] -> H+ [cytosol] + Undecaprenyl diphosphate galactose-rhamnose-mannose-abequose-acetyl [periplasm] | several | - | - | -
OAO5t3ex: O-antigen unit (O5) translocase | Undecaprenyl diphosphate galactose-rhamnose-mannose-abequose-acetyl [periplasm] -> Undecaprenyl diphosphate galactose-rhamnose-mannose-abequose-acetyl [extracellular space] | several | - | - | -
OCDCAt2pp: Octadecanoate transport via proton symport | H+ [periplasm] + Octadecanoate (n-C18:0) [periplasm] -> H+ [cytosol] + Octadecanoate (n-C18:0) [cytosol] | several | - | - | -
OCDCEAt2pp: Octadecenoate transport via proton symport | H+ [periplasm] + Octadecenoate (n-C18:1) [periplasm] -> H+ [cytosol] + Octadecenoate (n-C18:1) [cytosol] | several | - | - | -
PACt2r | H+ [extracellular space] + Phenylacetic acid [extracellular space] <-> H+ [cytosol] + Phenylacetic acid [cytosol] | several | - | - | -
PIabc: Phosphate transport via ABC system | ATP [cytosol] + H2O [cytosol] + Phosphate [extracellular space] -> ADP [cytosol] + H+ [cytosol] + 2 Phosphate [cytosol] | several | 3.6.3.27 | pstB or (BKD12_RS15430 and pstC and pstB and pstA) | -
PIt7: Phosphate transport in/out via three Na+ symporter | 3 Sodium [extracellular space] + Phosphate [extracellular space] -> 3 Sodium [cytosol] + Phosphate [cytosol] | several | - | BKD12_RS14965 | -
RAFFINt2: Raffinose transport in via proton symport | H+ [extracellular space] + Raffinose [extracellular space] -> H+ [cytosol] + Raffinose [cytosol] | several | - | - | -
RIBabc: D-ribose transport via ABC system | ATP [cytosol] + H2O [cytosol] + D-Ribose [extracellular space] -> ADP [cytosol] + H+ [cytosol] + Phosphate [cytosol] + D-Ribose [cytosol] | several | 3.6.3.17 | BKD12_RS06625 and BKD12_RS12520 and BKD12_RS12525 | -
RIBFLVt2: Riboflavin transport in via proton symport | H+ [extracellular space] + Riboflavin [extracellular space] -> H+ [cytosol] + Riboflavin [cytosol] | several | - | BKD12_RS15120 | -
RNAMtex: Nicotinamide riboside transport into periplasm | N Ribosylnicotinamide C11H15N2O5 [extracellular space] -> N Ribosylnicotinamide C11H15N2O5 [periplasm] | several | - | - | -
RNAMtpp: Nicotinamide riboside transport | N Ribosylnicotinamide C11H15N2O5 [periplasm] -> N Ribosylnicotinamide C11H15N2O5 [cytosol] | several | - | - | -
RNF: Ferredoxin:NAD oxidoreductase ( 2 protons traslocation) | 3 H+ [cytosol] + NAD+ [cytosol] + Ferredoxin (reduced form 4:2) [cytosol] -> NADH [cytosol] + 2 H+ [extracellular space] + Ferredoxin (oxidized form 4:2) [cytosol] | several | - | rsxC and BKD12_RS09320 and rsxE and BKD12_RS09330 and BKD12_RS09335 and BKD12_RS09315 | -
SPMDt2pp: Spermidine transport in via proton symport | H+ [periplasm] + Spermidine [periplasm] -> H+ [cytosol] + Spermidine [cytosol] | several | - | - | -
St: Sulfur diffusion | Sulfur [extracellular space] <-> Sulfur [cytosol] | several | - | none (spontaneous) | -
TRPt2r: L tryptophan reversible transport via proton symport | H+ [extracellular space] + L-Tryptophan [extracellular space] <-> H+ [cytosol] + L-Tryptophan [cytosol] | several | - | - | -
TTDCAt2pp: Tetradecanoate transport via proton symport | H+ [periplasm] + Tetradecanoate (n-C14:0) [periplasm] -> H+ [cytosol] + Tetradecanoate (n-C14:0) [cytosol] | several | - | WP_094078722.1 | -
URAt2: Uracil transport in via proton symport | H+ [extracellular space] + Uracil [extracellular space] -> H+ [cytosol] + Uracil [cytosol] | several | - | BKD12_RS03295 or BKD12_RS03305 | -
URATEt_1: Urate permease | H+ [extracellular space] + Urate [extracellular space] <-> H+ [cytosol] + Urate [cytosol] | several | - | - | -
VALt2r: L valine reversible transport via proton symport | H+ [extracellular space] + L-Valine [extracellular space] <-> H+ [cytosol] + L-Valine [cytosol] | several | - | brnQ or (BKD12_RS13180 and BKD12_RS13185) | -
XANt2: Xanthine transport in via proton symport | H+ [extracellular space] + Xanthine [extracellular space] -> H+ [cytosol] + Xanthine [cytosol] | several | - | BKD12_RS14110 | -
XYL3abc: Xylotriose ABC transport | ATP [cytosol] + H2O [cytosol] + Xylotriose [extracellular space] -> ADP [cytosol] + H+ [cytosol] + Phosphate [cytosol] + Xylotriose [cytosol] | several | - | - | -
XYLBabc: Xylobiose ABC transport | ATP [cytosol] + H2O [cytosol] + Xylobiose [extracellular space] -> ADP [cytosol] + H+ [cytosol] + Phosphate [cytosol] + Xylobiose [cytosol] | several | - | - | -
COabc: Cobalt transport via ABC system | ATP [cytosol] + H2O [cytosol] + Co2+ [extracellular space] -> ADP [cytosol] + Co2+ [cytosol] + H+ [cytosol] + Phosphate [cytosol] | several | - | BKD12_RS15295 and BKD12_RS15300 and BKD12_RS15305 | -
COBALTt5: Cobalt (Co+2) transport via diffusion (extracellular to cytoplasm) | Co2+ [cytosol] <-> Co2+ [extracellular space] | several | - | - | -
FORt2: Formate transport in via proton symport | Formate [extracellular space] + H+ [extracellular space] -> Formate [cytosol] + H+ [cytosol] | several | - | BKD12_RS10665 | -
FORti: Formate transport via diffusion | Formate [cytosol] -> Formate [extracellular space] | several | - | BKD12_RS10665 | -

Genes: BKD12_RS03575, BKD12_RS12500, BKD12_RS03000, BKD12_RS11375, BKD12_RS15295, BKD12_RS15300, BKD12_RS15305, BKD12_RS01155, BKD12_RS05590, BKD12_RS08765, BKD12_RS11095, WP_094078722.1, BKD12_RS14575, BKD12_RS14585, BKD12_RS14590, BKD12_RS14580, feoB, obgE, era, BKD12_RS14455, WP_070090064.1, BKD12_RS10665, BKD12_RS12695, BKD12_RS12715, BKD12_RS12720, BKD12_RS11110, BKD12_RS11115, BKD12_RS11120, BKD12_RS05935, BKD12_RS13660, BKD12_RS06135, brnQ, BKD12_RS13180, BKD12_RS13185, BKD12_RS08760, BKD12_RS04390, BKD12_RS02040, BKD12_RS07690, WP_083262792.1, BKD12_RS13245, BKD12_RS13250, BKD12_RS13255, WP_070089493.1, WP_094078737.1, BKD12_RS10725, modB, modA, pstB, BKD12_RS15430, pstC, pstA, BKD12_RS14965, BKD12_RS06625, BKD12_RS12520, BKD12_RS12525, BKD12_RS15120, rsxC, BKD12_RS09320, rsxE, BKD12_RS09330, BKD12_RS09335, BKD12_RS09315, BKD12_RS03295, BKD12_RS03305, BKD12_RS14110